SMC1/SMC3 role in DNA damage - Cornelia de Lange Syndrome
Organism: Equus caballus. WikiPathways WP5118.
This pathway was inferred from Homo sapiens pathway WP5118.gpml (WP5118_r129308) with a 100.0% conversion rate.
Classified as: Cornelia de Lange syndrome; disease pathway

Role of cohesin subunits SMC1 and SMC3 during DNA damage response.

Steps of the pathway:
- 2xATM complex => ATM (ATM dimer autophosphorylates to create a phosphorylated ATm monomer.; PMID 28924389)
- SMC1A modifies SMC1A (catalysed by ATM (itself stimulated by PAXIP1, MDC1; inhibited by RAD18); PMID 28924389)
- BRCA1 modifies BRCA1 (catalysed by ATM; PMID 28924389)
- SMC3 modifies SMC3 (catalysed by ATM; PMID 30487431)
- NBN modifies NBN (catalysed by ATM; PMID 28924389)

Also drawn, without a connecting line: BRCA1; ATM

Gene products (11): SMC3, RAD21, SMC1A, BRCA1, NBN, MRE11, RAD50, ATM, PAXIP1, RAD18, MDC1

Diagram labels: SMC1A/SMC3 Role in DNA Damage Repair; Legend; DSB; Stimulation; Inhibition; Chromatid; Recruitment; Ionizing Radiation; Double Strand Break; S Phase Arrest
Notes on components:
- ATM: While SMC1A is specifically phosphorylated by phosphorylated ATM, no information was found on if the same applies to SMC3.
References:
- Litwin I et al. (2018) The Emerging Role of Cohesin in the DNA Damage Response. Genes (Basel). PMID 30487431
- Yi F et al. (2017) Structural Maintenance of Chromosomes protein 1: Role in Genome Stability and Tumorigenesis. Int J Biol Sci. PMID 28924389